Organism: Chenopodium quinoa
Source: MapMan bin assignment (PLAZA 5.0)

Genes assigned to this bin (10):
LOC110684068, LOC110688430, LOC110709820, LOC110709821, LOC110710489, LOC110712398, LOC110715281, LOC110724665, LOC110724668, LOC110724892

MapMan bin: Cytoskeleton organisation > microfilament network > actin filament protein
Identifier: 20.2.1
Parent bin: Cytoskeleton organisation > microfilament network
